Entner-Doudoroff pathway in Azotobacter vinelandii DJ

Class: Carbohydrate metabolism. Proteins placed by automatic annotation (unreviewed entries).

Member: phosphogluconate dehydratase (EC 4.2.1.12). Genes: edd-2 (Avin_27280, C1DKQ0), edd-1 (Avin_15680, C1DRP5)
  6-phospho-D-gluconate = 2-dehydro-3-deoxy-6-phospho-D-gluconate + H2O [RHEA:17277]
